Fatty acid biosynthesis in Parazoarcus communis

Class: Lipid metabolism. Proteins placed by automatic annotation (unreviewed entries).

Member: enoyl-[acyl-carrier-protein] reductase (NADH) (EC 1.3.1.9). Genes: CEW83_05180 (A0A2U8GM04), CEW83_07020 (A0A2U8GV19)
  a 2,3-saturated acyl-[ACP] + NAD(+) = a (2E)-enoyl-[ACP] + NADH + H(+) [RHEA:10240]
Member: beta-ketoacyl-[acyl-carrier-protein] synthase III (EC 2.3.1.180). Genes: fabH (CEW83_04120, A0A2U8GM20)
  malonyl-[ACP] + acetyl-CoA + H(+) = 3-oxobutanoyl-[ACP] + CO2 + CoA [RHEA:12080]
Member: 3-oxoacyl-[acyl-carrier-protein] reductase (EC 1.1.1.100). Genes: fabG (CEW83_04130, A0A2U8GLL2)
  a (3R)-hydroxyacyl-[ACP] + NADP(+) = a 3-oxoacyl-[ACP] + NADPH + H(+) [RHEA:17397]
Member: beta-ketoacyl-[acyl-carrier-protein] synthase I (EC 2.3.1.41); beta-ketoacyl-[acyl-carrier-protein] synthase II (EC 2.3.1.179). Genes: fabF (CEW83_04140, A0A2U8GUV8)
  a fatty acyl-[ACP] + malonyl-[ACP] + H(+) = a 3-oxoacyl-[ACP] + holo-[ACP] + CO2 [RHEA:22836]
  (9Z)-hexadecenoyl-[ACP] + malonyl-[ACP] + H(+) = 3-oxo-(11Z)-octadecenoyl-[ACP] + holo-[ACP] + CO2 [RHEA:55040]
Other members. Genes: accB (CEW83_18315, A0A2U8GTD9), acpP (CEW83_04135, A0A2U8GWX7)
